Organism: Pseudomonas jessenii. Proteins placed by automatic annotation (unreviewed entries).

Other members. Genes: SAMN04490187_0493 (A0A231GAZ6), FHG55_20235 (A0A5C4KV25)

Pathway: carnitine biosynthesis (amine and polyamine biosynthesis) in Pseudomonas jessenii.
